Glycerophospholipid metabolism in Streptomyces viridochromogenes DSM 40736

Class: Membrane lipid metabolism. Proteins placed by automatic annotation (unreviewed entries).

Member: glycerol-3-phosphate dehydrogenase [NAD(P)(+)] (EC 1.1.1.94); glycerol-3-phosphate dehydrogenase (NAD(+)) (EC 1.1.1.8). Genes: gpsA (SSQG_05620, D9XIY7)
  sn-glycerol 3-phosphate + NAD(+) = dihydroxyacetone phosphate + NADH + H(+) [RHEA:11092]
  sn-glycerol 3-phosphate + NADP(+) = dihydroxyacetone phosphate + NADPH + H(+) [RHEA:11096]
